A KEGG organism pathway
Organism: Nanobdella aerobiophila (Prokaryotes > Archaea > Nanobdellota > Nanobdella)
The steps and any description are KEGG's general ones. This genome's genes are matched to them by orthology.
Only part of this genome's gene assignments is listed here.

## Reaction sequence 1
1) ADP => dADP. dADP + Thioredoxin disulfide + H2O <=> Thioredoxin + ADP (R02017, EC 1.17.4.1). Catalysed by ribonucleoside-diphosphate reductase alpha chain: MJ1_0766.
2) dADP => dATP. ATP + dADP <=> ADP + dATP (R01137, EC 2.7.4.6). Catalysed by nucleoside-diphosphate kinase: MJ1_0436.
3) New starting compound: GDP => dGDP. dGDP + Thioredoxin disulfide + H2O <=> GDP + Thioredoxin (R02019, EC 1.17.4.1). Catalysed by ribonucleoside-diphosphate reductase alpha chain: MJ1_0766.
4) dGDP => dGTP. ATP + dGDP <=> ADP + dGTP (R01857, EC 2.7.4.6). Catalysed by nucleoside-diphosphate kinase: MJ1_0436.
5) New starting compound: CDP => dCDP. dCDP + Thioredoxin disulfide + H2O <=> Thioredoxin + CDP (R02024, EC 1.17.4.1). Catalysed by ribonucleoside-diphosphate reductase alpha chain: MJ1_0766.
6) dCDP <=> dCTP. ATP + dCDP <=> ADP + dCTP (R02326, EC 2.7.4.6). Catalysed by nucleoside-diphosphate kinase: MJ1_0436.
7) New starting compound: UDP => dUDP. dUDP + Thioredoxin disulfide + H2O <=> Thioredoxin + UDP (R02018, EC 1.17.4.1). Catalysed by ribonucleoside-diphosphate reductase alpha chain: MJ1_0766.
8) dUDP <=> dUTP. ATP + dUDP <=> ADP + dUTP (R02331, EC 2.7.4.6). Catalysed by nucleoside-diphosphate kinase: MJ1_0436.

## Further reactions
- dTMP => dTDP. ATP + dTMP <=> ADP + dTDP (R02094, EC 2.7.4.9). Catalysed by dTMP kinase: MJ1_0011.
- dTDP <=> dTTP. ATP + dTDP <=> ADP + dTTP (R02093, EC 2.7.4.6). Catalysed by nucleoside-diphosphate kinase: MJ1_0436.
- UDP <=> UTP. ATP + UDP <=> ADP + UTP (R00156, EC 2.7.4.6). Catalysed by nucleoside-diphosphate kinase: MJ1_0436.
- CTP <=> CDP. ATP + CDP <=> ADP + CTP (R00570, EC 2.7.4.6). Catalysed by nucleoside-diphosphate kinase: MJ1_0436.
- dUMP => dUDP. ATP + dUMP <=> ADP + dUDP (R02098, EC 2.7.4.9). Catalysed by dTMP kinase: MJ1_0011.
- 2'-Deoxy-5-hydroxymethylcytidine-5'-diphosphate => 2'-Deoxy-5-hydroxymethylcytidine-5'-triphosphate. 2'-Deoxy-5-hydroxymethylcytidine-5'-diphosphate + ATP <=> 2'-Deoxy-5-hydroxymethylcytidine-5'-triphosphate + ADP (R00139, EC 2.7.4.6). Catalysed by nucleoside-diphosphate kinase: MJ1_0436.
- dCTP => dUTP. dCTP + H2O <=> dUTP + Ammonia (R02325, EC 3.5.4.13). Catalysed by dCTP deaminase: MJ1_0218.

This pathway is Pyrimidine metabolism - Nanobdella aerobiophila.
KEGG pathway naer00240
Class: Metabolism > Nucleotide metabolism
